Flavin biosynthesis

Organism: Zoysia japonica
Source: Plant Reactome R-ZJA-1119379; GO: FAD biosynthetic process (GO:0006747)

Inferred computationally, by protein orthology, from the curated rice pathway; names of forms and residue numbers follow that pathway's proteins.

Parent pathway: Cofactor biosyntheses

Steps in order:

Step 1. diaminohydroxyphosphoribosylaminopyrimidine deaminase
Inputs: 2,5-diamino-6-(ribosylamino)-4-(3H)-pyrimidinone 5'-phosphate + H2O
Outputs: 5-amino-6-(5'-phosphoribosylamino)uracil + NH3
Takes place in: cytosol
Enzyme or catalyst: Zjn_sc00003.1.g14670.1.sm.mkhc, diaminohydroxyphosphoribosylaminopyrimidine deaminase activity (EC 3.5.4.26)
Where:
  2,5-diamino-6-(ribosylamino)-4-(3H)-pyrimidinone 5'-phosphate = 2,5-diamino-4-hydroxy-6-(5-phosphoribosylamino)pyrimidine
  5-amino-6-(5'-phosphoribosylamino)uracil = 5-amino-6-(5-phospho-beta-D-ribosylamino)uracil
Next: step 2

Step 2. 5-amino-6-(5-phosphoribosylamino)uracil reductase
Inputs: 5-amino-6-(5'-phosphoribosylamino)uracil + NADPH + H+
Outputs: 5-amino-6-(5'-phosphoribitylamino)uracil + NADP+
Takes place in: cytosol
Enzyme or catalyst: Zjn_sc00003.1.g14670.1.sm.mkhc, 5-amino-6-(5-phosphoribosylamino)uracil reductase activity (EC 1.1.1.193)
Where:
  5-amino-6-(5'-phosphoribitylamino)uracil = 5-amino-6-(5-phospho-D-ribitylamino)uracil

Step 3. riboflavin kinase
Inputs: RIB + ATP
Outputs: FMN + ADP
Takes place in: cytosol
Enzyme or catalyst: riboflavin kinase, riboflavin kinase activity (EC 2.7.1.26)
Where:
  RIB = riboflavin(1-)
  riboflavin kinase = any of Homologues of haloacid dehalogenase-like hydrolase domain-containing protein 1A (LOC_OS10G32730.1), Zjn_sc00014.1.g07520.1.sm.mkhc
  Homologues of haloacid dehalogenase-like hydrolase domain-containing protein 1A (LOC_OS10G32730.1) = any of Zjn_sc02251.1.g00010.1.sm.mk, Zjn_sc00017.1.g07700.1.sm.mkhc, Zjn_sc00040.1.g00280.1.am.mkhc, Zjn_sc00284.1.g00010.1.am.mk, Zjn_sc00089.1.g00160.1.am.mk, Zjn_sc02435.1.g00010.1.es.mkhc
Next: step 4

Step 4. FAD synthetase
Inputs: FMN + ATP
Outputs: FAD + PPi
Takes place in: cytosol
Enzyme or catalyst: Zjn_sc00014.1.g07520.1.sm.mkhc, FMN adenylyltransferase activity (EC 2.7.7.2)

Participating genes (8): Zjn_sc00003.1.g14670.1.sm.mkhc, Zjn_sc00014.1.g07520.1.sm.mkhc, Zjn_sc00017.1.g07700.1.sm.mkhc, Zjn_sc00040.1.g00280.1.am.mkhc, Zjn_sc00089.1.g00160.1.am.mk, Zjn_sc00284.1.g00010.1.am.mk, Zjn_sc02251.1.g00010.1.sm.mk, Zjn_sc02435.1.g00010.1.es.mkhc